Biosynthesis of various other secondary metabolites - Streptacidiphilus sp. P02-A3a
KEGG pathway strh00997
Organism: Streptacidiphilus sp. P02-A3a (Prokaryotes > Bacteria > Actinomycetota > Streptacidiphilus)
Projected from a reference pathway through KEGG orthologs, so not all of it need apply to this organism.
Class: Metabolism > Biosynthesis of other secondary metabolites

Cyclooctatin biosynthesis, dimethylallyl-PP + isopentenyl-PP => cyclooctatin (module M00921, partly present):
Step 1: Isopentenyl diphosphate => Geranylgeranyl diphosphate. Dimethylallyl diphosphate + Isopentenyl diphosphate <=> Diphosphate + Geranyl diphosphate (R01658, EC 2.5.1.1). Catalysed by geranylgeranyl diphosphate synthase, type I: GXP74_10195, GXP74_14410, GXP74_16905. Then: Geranyl diphosphate + Isopentenyl diphosphate <=> Diphosphate + trans,trans-Farnesyl diphosphate (R02003, EC 2.5.1.10). Catalysed by geranylgeranyl diphosphate synthase, type I: GXP74_10195, GXP74_14410, GXP74_16905. Then: trans,trans-Farnesyl diphosphate + Isopentenyl diphosphate <=> Diphosphate + Geranylgeranyl diphosphate (R02061, EC 2.5.1.29). Catalysed by geranylgeranyl diphosphate synthase, type I: GXP74_10195, GXP74_14410, GXP74_16905.
Step 2: Geranylgeranyl diphosphate => Cyclooctat-9-en-7-ol. Reaction R10763. No gene is listed for this step.
Step 3: Cyclooctat-9-en-7-ol => Cyclooctat-9-ene-5,7-diol. Cyclooctat-9-en-7-ol + Reduced acceptor + Oxygen <=> Cyclooctat-9-ene-5,7-diol + Acceptor + H2O (R12177, EC 1.14.99.61). Catalysed by cyclooctat-9-en-7-ol 5-monooxygenase: GXP74_22405.
Step 4: Cyclooctat-9-ene-5,7-diol => Cyclooctatin. Reaction R12178. No gene is listed for this step.

Grixazone biosynthesis, aspartate 4-semialdehyde => grixazone B (module M00905, partly present):
Step 1: L-Aspartate 4-semialdehyde => 2-Amino-4,5-dihydroxy-6-oxo-7-(phosphooxy)heptanoate. 2-Amino-4,5-dihydroxy-6-oxo-7-(phosphooxy)heptanoate <=> Glycerone phosphate + L-Aspartate 4-semialdehyde (R10673, EC 4.1.2.56). Catalysed by 2-amino-4,5-dihydroxy-6-oxo-7-(phosphooxy)heptanoate synthase: GXP74_28270.
Step 2: 2-Amino-4,5-dihydroxy-6-oxo-7-(phosphooxy)heptanoate => 3-Amino-4-hydroxybenzoate. 2-Amino-4,5-dihydroxy-6-oxo-7-(phosphooxy)heptanoate <=> 3-Amino-4-hydroxybenzoate + Orthophosphate + 2 H2O (R10469, EC 4.1.99.20). Catalysed by 3-amino-4-hydroxybenzoic acid synthase: GXP74_28275.
Step 3: 3-Amino-4-hydroxybenzoate => Grixazone B. Reaction R10720. No gene is listed for this step.

Further reactions:
- O-Phospho-L-serine => N-[(2S)-2-Amino-2-carboxyethyl]-L-glutamate. O-Phospho-L-serine + L-Glutamate <=> N-[(2S)-2-Amino-2-carboxyethyl]-L-glutamate + Orthophosphate (R11705, EC 2.5.1.140). Catalysed by N-(2-amino-2-carboxyethyl)-L-glutamate synthase: sbnA (GXP74_29110), sbnA (GXP74_29720), sbnA (GXP74_29845).
